Glycerolipid metabolism - Prosopis cineraria
KEGG pathway pcin00561
Organism: Prosopis cineraria (Eukaryotes > Plants > Eudicots > Pea family)
Projected from a reference pathway through KEGG orthologs, so not all of it need apply to this organism.
Class: Metabolism > Lipid metabolism

## Triacylglycerol biosynthesis (module M00089, complete in this genome)
Step 1: sn-Glycerol 3-phosphate => 1-Acyl-sn-glycerol 3-phosphate. sn-Glycerol 3-phosphate + Acyl-CoA <=> 1-Acyl-sn-glycerol 3-phosphate + CoA (R00851, EC 2.3.1.15). Catalysed by glycerol-3-phosphate O-acyltransferase: 129322248, 129311393; glycerol-3-phosphate O-acyltransferase 3/4: 129285781, 129300963, 129301215, 129301592; glycerol-3-phosphate acyltransferase: 129291514, 129291605, 129318765, 129307387, 129307680, 129295826, 129297147, 129297584, 129297585, 129299655, 129303406, 129289553, 129289765, 129304085.
Step 2: 1-Acyl-sn-glycerol 3-phosphate => Phosphatidate. Phosphatidate + CoA <=> 1-Acyl-sn-glycerol 3-phosphate + Acyl-CoA (R02241, EC 2.3.1.51). Catalysed by 1-acyl-sn-glycerol-3-phosphate acyltransferase: 129308853, 129296677; lysocardiolipin and lysophospholipid acyltransferase: 129319202, 129285065, 129303128; lysophospholipid acyltransferase: 129322326; lysophosphatidic acid acyltransferase / lysophosphatidylinositol acyltransferase: 129306116, 129314884; TAG lipase / steryl ester hydrolase / phospholipase A2 / LPA acyltransferase: 129295584, 129288683.
Step 3: Phosphatidate => 1,2-Diacyl-sn-glycerol. Phosphatidate + H2O <=> 1,2-Diacyl-sn-glycerol + Orthophosphate (R02239, EC 3.1.3.4). Catalysed by phosphatidate phosphatase LPIN: 129306330, 129299329; diacylglycerol diphosphate phosphatase / phosphatidate phosphatase: 129293018, 129295311, 129284366, 129311017, 129311018, 129312109, 129286565.
Step 4: 1,2-Diacyl-sn-glycerol => Triacylglycerol. Triacylglycerol + CoA <=> 1,2-Diacyl-sn-glycerol + Acyl-CoA (R02251, EC 2.3.1.20). Catalysed by diacylglycerol O-acyltransferase 1: 129320147, 129309418, 129297536; diacylglycerol O-acyltransferase 2, plant: 129321827; diacylglycerol O-acyltransferase 3, plant: 129308149; diacylglycerol/phytol O-acyltransferase: 129305275, 129306106, 129319778.

## Acylglycerol degradation (module M00098, complete in this genome)
Step 1: Triacylglycerol => 1,2-Diacyl-sn-glycerol. Triacylglycerol + H2O <=> 1,2-Diacyl-sn-glycerol + Fatty acid (R02250, EC 3.1.1.3). Catalysed by TAG lipase / steryl ester hydrolase / phospholipase A2 / LPA acyltransferase: 129295584, 129288683.
Step 2: 1,2-Diacyl-sn-glycerol => 1-Acylglycerol. 1,2-Diacyl-sn-glycerol + H2O <=> 1-Acylglycerol + Fatty acid (R02687, EC 3.1.1.3). Catalysed by TAG lipase / steryl ester hydrolase / phospholipase A2 / LPA acyltransferase: 129295584, 129288683.
Step 3: 1-Acylglycerol => Glycerol. 1-Acylglycerol + H2O <=> Glycerol + Fatty acid (R01351, EC 3.1.1.23). Catalysed by acylglycerol lipase: 129304917, 129294453, 129310113, 129298022, 129284533.

## Sulfoquinovosyldiacylglycerol (SQDG) biosynthesis, glucose-1P => SQDG (module M01048, complete in this genome)
Step 1: D-Glucose 1-phosphate => UDP-glucose. UTP + D-Glucose 1-phosphate <=> Diphosphate + UDP-glucose (R00289, EC 2.7.7.9). Catalysed by UTP---glucose-1-phosphate uridylyltransferase: 129294112.
Step 2: UDP-glucose => UDP-6-sulfoquinovose. UDP-glucose + Sulfite <=> UDP-6-sulfoquinovose + H2O (R05775, EC 3.13.1.1). Catalysed by UDP-sulfoquinovose synthase: 129304589.
Step 3: UDP-6-sulfoquinovose + 1,2-Diacyl-sn-glycerol => Sulfoquinovosyldiacylglycerol. UDP-6-sulfoquinovose + 1,2-Diacyl-sn-glycerol <=> Sulfoquinovosyldiacylglycerol + UDP (R06867). Catalysed by sulfoquinovosyltransferase: 129290538.

## Further reactions
sn-Glycerol 3-phosphate => Glycerol. sn-Glycerol 3-phosphate + H2O <=> Glycerol + Orthophosphate (R00841, EC 3.1.3.21). Catalysed by (DL)-glycerol-3-phosphatase: 129308202.
Glycerol => sn-Glycerol 3-phosphate. ATP + Glycerol <=> ADP + sn-Glycerol 3-phosphate (R00847, EC 2.7.1.30). Catalysed by glycerol kinase: 129287646, 129289289.
1,2-Diacyl-sn-glycerol => Phosphatidate. ATP + 1,2-Diacyl-sn-glycerol <=> ADP + Phosphatidate (R02240, EC 2.7.1.107). Catalysed by diacylglycerol kinase (ATP): 129320075, 129308015, 129320992, 129309167, 129314380, 129315759, 129315919.
1,2-Diacyl-3-beta-D-galactosyl-sn-glycerol => Digalactosyl-diacylglycerol. 1,2-Diacyl-3-beta-D-galactosyl-sn-glycerol + UDP-alpha-D-galactose <=> Digalactosyl-diacylglycerol + UDP (R04469, EC 2.4.1.241). Catalysed by digalactosyldiacylglycerol synthase: 129322137, 129322318, 129301178, 129288409.
Digalactosyl-diacylglycerol => 1,2-Diacyl-3-beta-D-galactosyl-sn-glycerol. Digalactosyl-diacylglycerol + H2O <=> 1,2-Diacyl-3-beta-D-galactosyl-sn-glycerol + D-Galactose (R04470, EC 3.2.1.22). Catalysed by alpha-galactosidase: 129291503, 129305449, 129291643, 129292215, 129306658, 129319284, 129298415, 129303137.
1,2-Diacyl-3-beta-D-galactosyl-sn-glycerol => 1,2-Diacyl-3-O-[beta-D-galactosyl-(1->6)-beta-D-galactosyl]-sn-glycerol. 2 1,2-Diacyl-3-beta-D-galactosyl-sn-glycerol <=> 1,2-Diacyl-3-O-[beta-D-galactosyl-(1->6)-beta-D-galactosyl]-sn-glycerol + 1,2-Diacyl-sn-glycerol (R04472, EC 2.4.1.184). Catalysed by galactolipid galactosyltransferase: 129297112.
1,2-Diacyl-sn-glycerol => 1,2-Diacyl-3-beta-D-galactosyl-sn-glycerol. UDP-alpha-D-galactose + 1,2-Diacyl-sn-glycerol <=> UDP + 1,2-Diacyl-3-beta-D-galactosyl-sn-glycerol (R02691, EC 2.4.1.46). Catalysed by 1,2-diacylglycerol 3-beta-galactosyltransferase: 129308040, 129320635, 129298458.
1,2-Diacyl-sn-glycerol => Triacylglycerol. Phospholipid + 1,2-Diacyl-sn-glycerol <=> Lysophospholipid + Triacylglycerol (R05333, EC 2.3.1.158). Catalysed by phospholipid:diacylglycerol acyltransferase: 129321050, 129309969, 129288935, 129315649.
D-Glyceraldehyde <=> D-Glycerate. D-Glyceraldehyde + NAD+ + H2O <=> D-Glycerate + NADH + H+ (R01752, EC 1.2.1.3). Catalysed by aldehyde dehydrogenase (NAD+): 129294340, 129320753, 129309293, 129309318, 129322396, 129311591, 129314260, 129316108; aldehyde dehydrogenase family 7 member A1: 129309109.
D-Glycerate => 3-Phospho-D-glycerate. ATP + D-Glycerate <=> ADP + 3-Phospho-D-glycerate (R01514, EC 2.7.1.31). Catalysed by D-glycerate 3-kinase: 129290169.
Glycerol <=> D-Glyceraldehyde. Glycerol + NADP+ <=> D-Glyceraldehyde + NADPH + H+ (R01041, EC 1.1.1.2). Catalysed by alcohol dehydrogenase (NADP+): 129291139, 129291149, 129291195, 129291799, 129290105.

## Modules complete in this genome
Acylglycerol degradation (M00098)
Triacylglycerol biosynthesis (M00089)
Sulfoquinovosyldiacylglycerol (SQDG) biosynthesis, glucose-1P => SQDG (M01048)
